Fructose and mannose metabolism - Gluconobacter japonicus
KEGG pathway gjo00051
Organism: Gluconobacter japonicus (Prokaryotes > Bacteria > Alphaproteobacteria > Gluconobacter)
The steps and any description are KEGG's general ones. This genome's genes are matched to them by orthology.
Only part of this genome's gene assignments is listed here.
Class: Metabolism > Carbohydrate metabolism

## Reactions
  D-Glyceraldehyde 3-phosphate <=> Glycerone phosphate (R01015, EC 5.3.1.1). Catalysed by triosephosphate isomerase (TIM): tpiA (ACQW08_05075).
